Organism: Solanum lycopersicum
Source: MapMan bin assignment (PLAZA 5.0)

Genes assigned to this bin (2):
- LOC101261678 (ribosome biogenesis protein WDR12 homolog)
- Solyc01g111030.2

MapMan bin: Protein biosynthesis > ribosome biogenesis > large ribosomal subunit (LSU) > LSU processome > pre-60S ribosomal subunit nuclear assembly > PES-BOP1-WDR12 (PeBoW) complex > component WDR12
Identifier: 17.1.2.2.1.10.3
Parent bin: Protein biosynthesis > ribosome biogenesis > large ribosomal subunit (LSU) > LSU processome > pre-60S ribosomal subunit nuclear assembly > PES-BOP1-WDR12 (PeBoW) complex
